# Glyma.02G175700 targets

Organism: Glycine max
Source: PlantRegMap
Method: promoter scan with the factor's binding motif, no further support

Genes with the motif in their promoter (1260):
Glyma.04G035600 Glyma.18G135900 Glyma.11G112700 Glyma.03G035200 Glyma.16G174500 Glyma.11G144100 Glyma.04G025900 Glyma.15G188500 Glyma.09G041100 Glyma.06G262000 Glyma.07G252600 Glyma.02G099200 Glyma.15G126800 Glyma.15G129300 Glyma.03G257200 Glyma.13G248300 Glyma.01G042600 Glyma.11G080500 Glyma.16G094600 Glyma.06G129100 Glyma.10G167100 Glyma.08G179400 Glyma.05G211200 Glyma.15G167100 Glyma.04G176600
Glyma.12G234400 Glyma.18G190900 Glyma.13G265800 Glyma.17G151400 Glyma.19G212800 Glyma.15G021600 Glyma.05G195200 Glyma.19G261200 Glyma.04G093500 Glyma.18G231000 Glyma.13G160900 Glyma.10G030100 Glyma.11G038400 Glyma.14G160500 Glyma.18G149200 Glyma.19G099700 Glyma.15G080400 Glyma.03G036300 Glyma.19G199400 Glyma.10G056300 Glyma.14G146800 Glyma.18G117200 Glyma.01G018200 Glyma.01G103800 Glyma.05G235100
Glyma.10G210000 Glyma.15G098200 Glyma.05G028300 Glyma.13G132800 Glyma.15G171700 Glyma.06G210000 Glyma.08G317700 Glyma.14G066400 Glyma.05G013300 Glyma.11G129500 Glyma.01G238100 Glyma.20G118300 Glyma.12G122600 Glyma.04G231500 Glyma.17G051100 Glyma.15G097400 Glyma.13G063300 Glyma.04G078700 Glyma.08G346800 Glyma.10G057800 Glyma.19G110400 Glyma.08G111500 Glyma.14G199400 Glyma.04G119200 Glyma.16G085000
Glyma.14G151800 Glyma.15G213400 Glyma.09G041300 Glyma.14G214300 Glyma.07G123700 Glyma.07G113400 Glyma.19G191600 Glyma.07G011500 Glyma.12G134900 Glyma.06G121800 Glyma.03G044900 Glyma.09G246700 Glyma.02G136700 Glyma.10G190100 Glyma.06G170800 Glyma.09G274200 Glyma.02G016100 Glyma.19G121900 Glyma.01G093300 Glyma.12G041600 Glyma.06G085300 Glyma.18G103500 Glyma.06G051600 Glyma.09G233100 Glyma.13G289600
Glyma.10G047600 Glyma.11G176400 Glyma.13G292700 Glyma.04G235600 Glyma.01G077500 Glyma.10G271200 Glyma.U014800 Glyma.10G291400 Glyma.20G057600 Glyma.08G239600 Glyma.14G035000 Glyma.04G241600 Glyma.06G052400 Glyma.02G266500 Glyma.13G066100 Glyma.10G010400 Glyma.05G118000 Glyma.07G066700 Glyma.03G231800 Glyma.18G110300 Glyma.17G136200 Glyma.16G169900 Glyma.18G060300 Glyma.09G001300 Glyma.19G231000
Glyma.16G059600 Glyma.17G234400 Glyma.19G178200 Glyma.13G053200 Glyma.15G245500 Glyma.19G075400 Glyma.05G025000 Glyma.08G316600 Glyma.13G233900 Glyma.15G065700 Glyma.14G021400 Glyma.05G181200 Glyma.10G006400 Glyma.10G017600 Glyma.03G241500 Glyma.01G107400 Glyma.19G053600 Glyma.18G029600 Glyma.17G102600 Glyma.03G070100 Glyma.05G195900 Glyma.05G132800 Glyma.11G106500 Glyma.12G062600 Glyma.11G161400
Glyma.11G150800 Glyma.19G098000 Glyma.02G037800 Glyma.17G055900 Glyma.07G118500 Glyma.08G321300 Glyma.17G247800 Glyma.05G211700 Glyma.17G096100 Glyma.04G102600 Glyma.19G079300 Glyma.16G069700 Glyma.08G066400 Glyma.01G136000 Glyma.06G259800 Glyma.01G210000 Glyma.17G073400 Glyma.09G254900 Glyma.19G231500 Glyma.16G044300 Glyma.14G178500 Glyma.03G012000 Glyma.06G273300 Glyma.14G008300 Glyma.09G127000
Glyma.11G216500 Glyma.15G106700 Glyma.06G063800 Glyma.18G046600 Glyma.13G249500 Glyma.14G129500 Glyma.18G226800 Glyma.08G317500 Glyma.09G117800 Glyma.12G180400 Glyma.03G165900 Glyma.13G263300 Glyma.08G147500 Glyma.19G181300 Glyma.19G159800 Glyma.03G043500 Glyma.07G173400 Glyma.12G169400 Glyma.17G207900 Glyma.06G109700 Glyma.12G233300 Glyma.13G139500 Glyma.08G239400 Glyma.07G030500 Glyma.13G006500
Glyma.10G173100 Glyma.18G206000 Glyma.05G195100 Glyma.10G135100 Glyma.08G010500 Glyma.08G052800 Glyma.04G046900 Glyma.19G002300 Glyma.07G031900 Glyma.12G007400 Glyma.19G081600 Glyma.U020500 Glyma.06G325400 Glyma.14G030300 Glyma.10G261400 Glyma.02G107200 Glyma.14G199200 Glyma.12G097600 Glyma.05G093900 Glyma.15G082600 Glyma.17G194200 Glyma.08G326200 Glyma.08G215100 Glyma.14G159900 Glyma.03G044000
Glyma.19G065400 Glyma.18G042200 Glyma.04G159500 Glyma.12G195300 Glyma.06G039300 Glyma.19G179700 Glyma.01G180500 Glyma.02G056400 Glyma.15G072200 Glyma.06G250800 Glyma.08G199500 Glyma.06G068400 Glyma.08G179900 Glyma.11G022100 Glyma.12G188500 Glyma.14G168300 Glyma.04G246400 Glyma.04G193900 Glyma.18G250900 Glyma.13G320400 Glyma.06G270100 Glyma.06G268100 Glyma.04G254800 Glyma.20G141600 Glyma.20G243200
Glyma.19G254000 Glyma.09G071600 Glyma.02G204500 Glyma.03G214200 Glyma.20G076800 Glyma.01G172300 Glyma.01G208200 Glyma.13G296800 Glyma.16G108700 Glyma.14G193000 Glyma.09G161500 Glyma.01G119200 Glyma.12G181200 Glyma.12G067600 Glyma.15G134600 Glyma.13G167800 Glyma.18G207400 Glyma.17G164400 Glyma.01G198900 Glyma.14G095800 Glyma.15G055300 Glyma.13G288100 Glyma.02G183800 Glyma.03G109900 Glyma.08G150500
Glyma.09G230200 Glyma.12G118400 Glyma.19G062700 Glyma.01G235000 Glyma.16G085900 Glyma.14G149400 Glyma.16G046200 Glyma.20G207300 Glyma.13G105700 Glyma.02G163200 Glyma.19G249800 Glyma.13G059100 Glyma.19G110100 Glyma.09G096900 Glyma.20G172400 Glyma.09G218200 Glyma.16G093900 Glyma.10G112100 Glyma.04G172400 Glyma.13G241800 Glyma.06G280300 Glyma.11G176800 Glyma.05G127700 Glyma.12G208800 Glyma.05G129600
Glyma.06G265300 Glyma.16G172200 Glyma.12G042400 Glyma.10G074700 Glyma.18G273400 Glyma.18G270900 Glyma.20G195100 Glyma.13G227600 Glyma.13G006600 Glyma.04G083200 Glyma.06G259100 Glyma.18G145700 Glyma.03G052000 Glyma.02G298800 Glyma.05G036400 Glyma.03G068500 Glyma.05G241700 Glyma.17G127300 Glyma.13G133500 Glyma.02G155500 Glyma.04G076400 Glyma.20G095700 Glyma.06G264200 Glyma.05G244500 Glyma.09G080200
Glyma.06G149400 Glyma.06G016400 Glyma.01G109600 Glyma.15G072300 Glyma.09G121400 Glyma.13G319800 Glyma.03G200600 Glyma.06G316300 Glyma.13G161900 Glyma.06G082600 Glyma.09G234300 Glyma.04G127200 Glyma.02G199500 Glyma.02G250200 Glyma.18G270400 Glyma.05G228400 Glyma.19G166300 Glyma.08G017600 Glyma.05G009500 Glyma.13G255800 Glyma.12G203600 Glyma.08G171000 Glyma.13G327400 Glyma.05G101500 Glyma.03G237500
Glyma.15G115300 Glyma.14G188200 Glyma.03G028000 Glyma.20G114500 Glyma.19G069300 Glyma.03G196700 Glyma.04G074700 Glyma.13G076900 Glyma.14G062000 Glyma.08G366100 Glyma.06G196800 Glyma.18G107300 Glyma.08G319300 Glyma.10G014000 Glyma.10G008900 Glyma.04G190700 Glyma.10G016500 Glyma.10G056100 Glyma.15G019800 Glyma.01G048000 Glyma.02G117800 Glyma.13G031600 Glyma.11G151300 Glyma.07G056000 Glyma.15G123500
Glyma.10G185100 Glyma.03G113500 Glyma.13G042200 Glyma.12G030600 Glyma.04G109200 Glyma.06G095400 Glyma.08G349000 Glyma.05G013100 Glyma.02G247600 Glyma.02G034100 Glyma.15G066100 Glyma.14G133200 Glyma.09G190300 Glyma.18G105100 Glyma.09G278000 Glyma.04G240400 Glyma.15G228900 Glyma.03G114700 Glyma.20G083500 Glyma.11G253300 Glyma.12G088200 Glyma.10G056200 Glyma.20G126200 Glyma.10G108100 Glyma.06G193800
Glyma.13G317900 Glyma.02G246100 Glyma.04G073100 Glyma.11G184200 Glyma.15G108400 Glyma.09G022200 Glyma.07G131800 Glyma.06G265500 Glyma.05G151900 Glyma.08G126000 Glyma.10G271400 Glyma.07G065600 Glyma.03G168500 Glyma.18G177900 Glyma.20G123400 Glyma.15G252000 Glyma.20G248100 Glyma.03G196000 Glyma.14G065300 Glyma.10G020800 Glyma.14G034000 Glyma.02G222400 Glyma.04G215300 Glyma.10G249500 Glyma.04G124000
Glyma.18G209900 Glyma.16G187200 Glyma.06G155100 Glyma.14G218100 Glyma.12G100400 Glyma.06G128800 Glyma.06G044600 Glyma.18G077900 Glyma.04G251600 Glyma.03G228600 Glyma.06G118100 Glyma.07G108900 Glyma.13G034800 Glyma.17G190900 Glyma.06G025100 Glyma.15G246300 Glyma.13G323800 Glyma.06G266800 Glyma.14G092800 Glyma.15G088500 Glyma.09G014900 Glyma.04G205200 Glyma.19G167100 Glyma.06G128300 Glyma.08G179700
Glyma.17G109500 Glyma.01G216000 Glyma.20G232500 Glyma.02G163000 Glyma.15G061600 Glyma.01G217100 Glyma.09G135700 Glyma.13G352800 Glyma.19G072000 Glyma.20G240600 Glyma.05G083200 Glyma.19G094800 Glyma.03G005600 Glyma.03G098700 Glyma.15G137000 Glyma.15G064900 Glyma.17G187400 Glyma.08G005300 Glyma.11G201300 Glyma.08G366800 Glyma.03G063500 Glyma.10G208100 Glyma.11G243400 Glyma.14G133600 Glyma.03G043000
Glyma.16G047400 Glyma.08G220100 Glyma.08G326000 Glyma.06G148700 Glyma.01G245600 Glyma.06G122600 Glyma.16G086200 Glyma.U040900 Glyma.05G088700 Glyma.10G196800 Glyma.14G095700 Glyma.17G132300 Glyma.14G223600 Glyma.14G070700 Glyma.12G208500 Glyma.05G106300 Glyma.18G287900 Glyma.05G151000 Glyma.19G036300 Glyma.19G191500 Glyma.05G202700 Glyma.20G105100 Glyma.14G007800 Glyma.18G133900 Glyma.18G258500
Glyma.01G204400 Glyma.14G176300 Glyma.19G179800 Glyma.16G207500 Glyma.14G015000 Glyma.12G180500 Glyma.13G241200 Glyma.14G115100 Glyma.06G267300 Glyma.14G056600 Glyma.18G286700 Glyma.14G035800 Glyma.05G204600 Glyma.12G233400 Glyma.18G217000 Glyma.08G164100 Glyma.17G079000 Glyma.12G111600 Glyma.20G150000 Glyma.U037900 Glyma.16G138300 Glyma.10G103000 Glyma.06G189100 Glyma.04G113000 Glyma.02G027800
Glyma.06G158600 Glyma.11G112800 Glyma.20G069900 Glyma.05G165200 Glyma.14G125200 Glyma.20G193300 Glyma.18G232800 Glyma.02G202700 Glyma.20G132200 Glyma.10G176100 Glyma.08G069700 Glyma.10G029600 Glyma.19G151300 Glyma.11G105700 Glyma.07G132800 Glyma.11G084900 Glyma.16G060900 Glyma.16G055600 Glyma.15G051300 Glyma.09G232700 Glyma.09G203600 Glyma.03G016900 Glyma.05G162100 Glyma.11G079000 Glyma.12G222600
Glyma.14G160100 Glyma.05G042300 Glyma.19G262600 Glyma.13G241100 Glyma.18G239400 Glyma.10G233200 Glyma.15G190500 Glyma.18G181900 Glyma.18G044200 Glyma.06G029400 Glyma.16G138500 Glyma.01G004200 Glyma.09G189600 Glyma.17G053700 Glyma.20G085000 Glyma.02G238500 Glyma.19G224800 Glyma.20G078400 Glyma.10G105300 Glyma.20G151700 Glyma.16G204600 Glyma.11G159500 Glyma.U012300 Glyma.08G060800 Glyma.08G341400
Glyma.20G076300 Glyma.10G121800 Glyma.20G054000 Glyma.16G063800 Glyma.06G062100 Glyma.07G087300 Glyma.03G111200 Glyma.13G005300 Glyma.03G245900 Glyma.05G034200 Glyma.09G016100 Glyma.18G096000 Glyma.09G266500 Glyma.11G096300 Glyma.07G019100 Glyma.06G322400 Glyma.15G067700 Glyma.10G083200 Glyma.05G042500 Glyma.02G028800 Glyma.08G352000 Glyma.03G064500 Glyma.01G222000 Glyma.20G102100 Glyma.10G218000
Glyma.12G024000 Glyma.02G158200 Glyma.06G291400 Glyma.03G026700 Glyma.10G046000 Glyma.05G183800 Glyma.06G116400 Glyma.05G120100 Glyma.06G050200 Glyma.20G020800 Glyma.02G134400 Glyma.03G201300 Glyma.20G139800 Glyma.18G044100 Glyma.U026400 Glyma.16G160700 Glyma.08G009300 Glyma.08G083900 Glyma.06G288700 Glyma.09G042700 Glyma.17G149400 Glyma.17G189900 Glyma.02G260700 Glyma.12G221100 Glyma.18G271100
Glyma.02G022700 Glyma.15G180200 Glyma.20G018800 Glyma.18G273900 Glyma.04G112400 Glyma.09G229300 Glyma.04G148300 Glyma.17G021000 Glyma.13G266100 Glyma.04G197400 Glyma.02G130800 Glyma.07G032600 Glyma.01G060300 Glyma.10G297500 Glyma.01G080000 Glyma.16G130800 Glyma.01G231100 Glyma.06G061700 Glyma.10G286700 Glyma.08G050000 Glyma.05G230400 Glyma.03G103200 Glyma.19G018900 Glyma.12G241800 Glyma.20G187500
Glyma.15G021700 Glyma.18G151200 Glyma.05G122200 Glyma.15G109300 Glyma.17G215600 Glyma.20G216900 Glyma.20G148800 Glyma.05G052500 Glyma.04G009000 Glyma.19G040500 Glyma.18G080100 Glyma.09G056300 Glyma.07G137500 Glyma.15G184100 Glyma.07G206700 Glyma.15G100600 Glyma.14G157800 Glyma.13G299900 Glyma.09G067900 Glyma.19G035800 Glyma.08G034300 Glyma.15G253100 Glyma.14G220200 Glyma.19G129600 Glyma.14G189200
Glyma.04G233500 Glyma.10G080700 Glyma.11G212800 Glyma.20G046700 Glyma.08G347600 Glyma.06G002600 Glyma.20G181000 Glyma.03G126600 Glyma.13G161100 Glyma.19G160800 Glyma.12G056400 Glyma.18G213300 Glyma.08G092900 Glyma.03G255900 Glyma.17G183000 Glyma.08G089800 Glyma.03G219200 Glyma.05G037500 Glyma.13G183400 Glyma.14G165700 Glyma.19G064300 Glyma.10G261200 Glyma.02G014200 Glyma.18G195200 Glyma.15G161700
Glyma.13G090300 Glyma.09G134100 Glyma.08G301800 Glyma.10G219300 Glyma.11G111200 Glyma.16G182400 Glyma.10G030900 Glyma.16G154100 Glyma.13G301700 Glyma.05G047100 Glyma.03G237900 Glyma.11G164500 Glyma.14G202500 Glyma.15G052700 Glyma.09G157600 Glyma.17G225400 Glyma.18G210400 Glyma.18G254400 Glyma.11G057100 Glyma.03G092800 Glyma.11G109600 Glyma.20G072300 Glyma.02G023800 Glyma.09G261000 Glyma.05G112500
Glyma.06G268600 Glyma.18G292800 Glyma.14G189400 Glyma.19G017800 Glyma.01G076800 Glyma.12G007500 Glyma.08G215400 Glyma.02G117400 Glyma.08G278600 Glyma.19G113100 Glyma.13G174300 Glyma.02G064500 Glyma.04G191100 Glyma.02G234200 Glyma.20G049200 Glyma.15G156200 Glyma.10G111700 Glyma.02G133100 Glyma.07G248300 Glyma.12G160900 Glyma.09G035100 Glyma.10G269200 Glyma.16G030200 Glyma.17G113400 Glyma.15G042400
Glyma.06G013300 Glyma.08G297300 Glyma.18G202200 Glyma.04G183900 Glyma.08G210700 Glyma.06G133500 Glyma.06G158500 Glyma.15G261700 Glyma.16G157100 Glyma.11G068300 Glyma.13G199100 Glyma.06G092300 Glyma.08G057500 Glyma.06G256100 Glyma.17G151300 Glyma.19G047800 Glyma.10G087400 Glyma.20G207600 Glyma.12G023000 Glyma.06G321700 Glyma.13G315500 Glyma.02G125500 Glyma.19G119200 Glyma.06G023600 Glyma.07G258100
Glyma.19G228800 Glyma.17G111900 Glyma.06G011300 Glyma.01G031300 Glyma.07G263600 Glyma.09G284200 Glyma.15G050800 Glyma.03G196100 Glyma.03G210900 Glyma.13G290100 Glyma.20G250200 Glyma.06G167000 Glyma.16G102100 Glyma.17G170400 Glyma.12G075700 Glyma.18G008600 Glyma.18G298000 Glyma.08G272700 Glyma.09G089700 Glyma.16G061400 Glyma.12G225800 Glyma.17G203200 Glyma.09G253500 Glyma.10G236300 Glyma.08G262200
Glyma.07G027600 Glyma.10G035200 Glyma.20G230600 Glyma.12G066300 Glyma.03G130900 Glyma.18G289800 Glyma.11G023400 Glyma.11G028000 Glyma.01G090000 Glyma.17G130300 Glyma.11G096500 Glyma.03G242000 Glyma.20G169200 Glyma.15G204400 Glyma.08G010000 Glyma.12G037200 Glyma.05G009400 Glyma.09G272300 Glyma.06G002100 Glyma.10G259300 Glyma.14G065900 Glyma.13G303300 Glyma.15G195700 Glyma.09G007100 Glyma.03G154600
Glyma.07G172200 Glyma.11G215200 Glyma.02G288300 Glyma.13G295400 Glyma.01G036900 Glyma.02G105000 Glyma.13G151600 Glyma.12G169500 Glyma.06G286900 Glyma.06G186100 Glyma.02G175900 Glyma.19G260900 Glyma.U022100 Glyma.08G284200 Glyma.01G220700 Glyma.17G146400 Glyma.01G096900 Glyma.15G066700 Glyma.17G194400 Glyma.05G226100 Glyma.07G206800 Glyma.11G208200 Glyma.05G172500 Glyma.02G185600 Glyma.03G045300
Glyma.06G174800 Glyma.11G191300 Glyma.05G242400 Glyma.12G168200 Glyma.18G214500 Glyma.12G073300 Glyma.13G267500 Glyma.06G098400 Glyma.19G131100 Glyma.14G178600 Glyma.12G078900 Glyma.10G185400 Glyma.06G162000 Glyma.05G173800 Glyma.13G347300 Glyma.11G038600 Glyma.01G024400 Glyma.10G140200 Glyma.01G145100 Glyma.08G139600 Glyma.16G040000 Glyma.20G127400 Glyma.01G200000 Glyma.20G119000 Glyma.08G248900
Glyma.17G102700 Glyma.16G005500 Glyma.15G240800 Glyma.07G167000 Glyma.18G160300 Glyma.10G136500 Glyma.18G103000 Glyma.10G068500 Glyma.08G353100 Glyma.02G104400 Glyma.03G180200 Glyma.15G021800 Glyma.06G145200 Glyma.05G128100 Glyma.12G153700 Glyma.09G104600 Glyma.02G008100 Glyma.13G261100 Glyma.16G135600 Glyma.08G351500 Glyma.11G123400 Glyma.06G302700 Glyma.06G122000 Glyma.05G025400 Glyma.16G080600
Glyma.15G207400 Glyma.12G095200 Glyma.15G128900 Glyma.01G106300 Glyma.08G296200 Glyma.10G182700 Glyma.06G035600 Glyma.12G163200 Glyma.12G144200 Glyma.12G136300 Glyma.07G023500 Glyma.09G257400 Glyma.17G254600 Glyma.13G060700 Glyma.01G114600 Glyma.15G266400 Glyma.20G224900 Glyma.02G075300 Glyma.15G157300 Glyma.10G171200 Glyma.05G005500 Glyma.06G008800 Glyma.18G183100 Glyma.11G034000 Glyma.11G117400
Glyma.02G005400 Glyma.10G158200 Glyma.02G089600 Glyma.03G143500 Glyma.13G144600 Glyma.06G125600 Glyma.07G032000 Glyma.09G090600 Glyma.10G223400 Glyma.09G049500 Glyma.08G259000 Glyma.10G297900 Glyma.11G243700 Glyma.18G081000 Glyma.19G018800 Glyma.17G174400 Glyma.10G140300 Glyma.12G004600 Glyma.03G011700 Glyma.06G050700 Glyma.18G262800 Glyma.U041400 Glyma.13G181900 Glyma.04G102700 Glyma.19G253000
Glyma.19G119700 Glyma.01G230000 Glyma.15G005900 Glyma.13G071800 Glyma.07G095200 Glyma.20G223600 Glyma.10G291600 Glyma.02G278900 Glyma.07G259300 Glyma.06G159800 Glyma.15G094200 Glyma.07G036800 Glyma.05G112700 Glyma.08G105200 Glyma.12G105400 Glyma.12G136900 Glyma.05G100600 Glyma.11G007900 Glyma.15G073800 Glyma.17G102400 Glyma.03G165000 Glyma.07G044200 Glyma.19G031400 Glyma.17G216200 Glyma.13G227900
Glyma.02G303800 Glyma.14G130000 Glyma.08G112700 Glyma.16G085300 Glyma.06G051700 Glyma.02G029000 Glyma.10G186900 Glyma.02G118000 Glyma.13G282300 Glyma.12G043400 Glyma.02G105900 Glyma.03G206800 Glyma.12G085000 Glyma.17G228500 Glyma.01G153900 Glyma.08G305400 Glyma.02G109900 Glyma.17G131700 Glyma.U017900 Glyma.15G065900 Glyma.06G137700 Glyma.06G008900 Glyma.01G051200 Glyma.14G001800 Glyma.14G009300
Glyma.02G034200 Glyma.03G190200 Glyma.13G248200 Glyma.15G084600 Glyma.07G123200 Glyma.02G221900 Glyma.19G130500 Glyma.08G180300 Glyma.15G026500 Glyma.17G083500 Glyma.13G178400 Glyma.02G280600 Glyma.12G063100 Glyma.20G123900 Glyma.18G105000 Glyma.18G143000 Glyma.19G225900 Glyma.04G184100 Glyma.18G288100 Glyma.02G017100 Glyma.04G216300 Glyma.11G174800 Glyma.09G043700 Glyma.16G036600 Glyma.11G234800
Glyma.18G259400 Glyma.06G009400 Glyma.18G250000 Glyma.13G135600 Glyma.02G305100 Glyma.04G181100 Glyma.19G107200 Glyma.09G077300 Glyma.08G242000 Glyma.10G292200 Glyma.07G153400 Glyma.07G010500 Glyma.12G022000 Glyma.20G193200 Glyma.02G298100 Glyma.13G152200 Glyma.02G003200 Glyma.08G251300 Glyma.05G138300 Glyma.09G193100 Glyma.16G059200 Glyma.16G149300 Glyma.03G093100 Glyma.14G052700 Glyma.12G212900
Glyma.17G154300 Glyma.17G042500 Glyma.06G077600 Glyma.08G041800 Glyma.06G083000 Glyma.09G060600 Glyma.U018400 Glyma.13G138100 Glyma.15G066300 Glyma.15G122500 Glyma.16G032800 Glyma.05G146200 Glyma.15G098500 Glyma.18G175200 Glyma.10G139700 Glyma.06G097200 Glyma.02G029100 Glyma.12G022600 Glyma.20G069500 Glyma.16G065300 Glyma.20G201400 Glyma.17G195300 Glyma.01G020500 Glyma.U015700 Glyma.13G247700
Glyma.04G163500 Glyma.08G193700 Glyma.05G013700 Glyma.06G268500 Glyma.20G194400 Glyma.08G338300 Glyma.18G127900 Glyma.01G180700 Glyma.13G192300 Glyma.06G083100 Glyma.15G158300 Glyma.01G185100 Glyma.03G252200 Glyma.13G306100 Glyma.07G181300 Glyma.02G167300 Glyma.11G206500 Glyma.02G177600 Glyma.17G206600 Glyma.19G065000 Glyma.10G204000 Glyma.04G092400 Glyma.16G041300 Glyma.10G271600 Glyma.13G138200
Glyma.07G066500 Glyma.14G090600 Glyma.06G300700 Glyma.06G188900 Glyma.03G045200 Glyma.17G240200 Glyma.14G091000 Glyma.19G239400 Glyma.17G212600 Glyma.04G008800 Glyma.08G339600 Glyma.02G079500 Glyma.U005800 Glyma.03G014900 Glyma.18G039700 Glyma.13G066700 Glyma.05G226200 Glyma.02G264600 Glyma.20G044600 Glyma.19G187600 Glyma.11G195200 Glyma.03G176200 Glyma.13G233400 Glyma.07G103000 Glyma.17G062900
Glyma.03G032300 Glyma.19G180900 Glyma.01G243900 Glyma.03G086600 Glyma.14G082000 Glyma.17G056300 Glyma.12G001700 Glyma.13G298100 Glyma.U041300 Glyma.10G172200 Glyma.20G003000 Glyma.08G077200 Glyma.16G077700 Glyma.20G009100 Glyma.03G045100 Glyma.15G240500 Glyma.12G214800 Glyma.19G075800 Glyma.01G016500 Glyma.09G283300 Glyma.12G060300 Glyma.05G181800 Glyma.15G026800 Glyma.01G221600 Glyma.18G206100
Glyma.05G084700 Glyma.08G148000 Glyma.03G179100 Glyma.12G178200 Glyma.02G012800 Glyma.02G270800 Glyma.05G115600 Glyma.16G043200 Glyma.03G008400 Glyma.05G024600 Glyma.03G007400 Glyma.12G211900 Glyma.16G074000 Glyma.02G240800 Glyma.03G202600 Glyma.06G187200 Glyma.08G164600 Glyma.07G198600 Glyma.13G347700 Glyma.03G043600 Glyma.01G010100 Glyma.11G066500 Glyma.13G369500 Glyma.05G210600 Glyma.02G089700
Glyma.05G157500 Glyma.03G167000 Glyma.12G029000 Glyma.16G100800 Glyma.07G246600 Glyma.04G130900 Glyma.18G013400 Glyma.19G006000 Glyma.14G000900 Glyma.14G067600 Glyma.16G085800 Glyma.03G202400 Glyma.14G185000 Glyma.09G204100 Glyma.13G041300 Glyma.14G207400 Glyma.13G029900 Glyma.18G064500 Glyma.03G184600 Glyma.07G135100 Glyma.14G201800 Glyma.18G042900 Glyma.10G111600 Glyma.09G229200 Glyma.17G135200
Glyma.14G136800 Glyma.15G231300 Glyma.17G038700 Glyma.03G053200 Glyma.14G072500 Glyma.17G239400 Glyma.10G136800 Glyma.18G250800 Glyma.10G052500 Glyma.03G216300 Glyma.04G045100 Glyma.18G098700 Glyma.07G247800 Glyma.20G167100 Glyma.09G076200 Glyma.12G226800 Glyma.06G170300 Glyma.17G247400 Glyma.06G258800 Glyma.13G170100 Glyma.18G040000 Glyma.10G266500 Glyma.08G361500 Glyma.03G170300 Glyma.13G157800
Glyma.10G181400 Glyma.14G099300 Glyma.05G203000 Glyma.02G149700 Glyma.06G249700 Glyma.16G118100 Glyma.U023500 Glyma.10G195700 Glyma.14G155100 Glyma.08G273400 Glyma.20G106800 Glyma.14G139500 Glyma.11G190000 Glyma.08G291800 Glyma.15G197000 Glyma.18G232700 Glyma.02G223700 Glyma.13G151800 Glyma.01G125400 Glyma.01G019700 Glyma.13G108300 Glyma.06G157300 Glyma.01G133300 Glyma.13G095800 Glyma.08G072000
Glyma.14G051100 Glyma.13G372500 Glyma.06G261500 Glyma.16G070100 Glyma.20G143900 Glyma.18G287700 Glyma.05G079000 Glyma.19G144500 Glyma.06G103500 Glyma.04G002600
